Drug metabolism - other enzymes in unclassified Clostridiales 5 (metagenomic species pangenome msp_0404)
Subsystem of Gut microbiome atlas model msp_0404, a genome-scale metabolic model of unclassified Clostridiales 5 (metagenomic species pangenome msp_0404). It holds 11 reactions.
The model file names no subsystems; reactions are grouped by the subsystem or pathway that their identifiers have in BiGG, VMH, KEGG or MetaCyc, so a group may be only a fragment of its pathway.

1. 5'-deoxy-5-fluorocytidine aminohydrolase, EC 3.5.4.5
   NH3 + Doxifluridine -> H2O + H+ + 5'-Deoxy-5-fluorocytidine  (cytosol)

2. 5,6-dihydro-5-fluorouracil amidohydrolase, EC 3.5.2.2
   H2O + 5-Fluorodihydrouracil -> H+ + 2-Fluoro-3-ureidopropionic acid  (cytosol)

3. 5-fluorouridine:phosphate alpha-D-ribosyltransferase, EC 2.4.2.3
   Ribose 1-phosphate + 5-FU <-> Phosphate + H+ + 5-Fluorouridine  (cytosol)

4. ATP:5-fluorouridine 5'-phosphotransferase, EC 2.7.1.48
   ATP + 5-Fluorouridine <-> ADP + 5-Fluorouridine monophosphate  (cytosol)

5. ATP:5-fluorodeoxyuridine 5'-phosphotransferase, EC 2.7.1.21
   ATP + Floxuridine -> ADP + 5-Fluorodeoxyuridine monophosphate  (cytosol)

6. 6-thioinosine 5'-monophosphate:diphosphate, EC 2.4.2.8
   PRPP + Mercaptopurine <-> PPi + 6-Thioinosine 5'-monophosphate  (cytosol)

7. 6-thioinosine 5'-monophosphate:NAD+ oxidoreductase, EC 1.1.1.205
   H2O + NAD + 6-Thioinosine 5'-monophosphate <-> NADH + H+ + 6-Thioxanthine 5'-monophosphate  (cytosol)

8. 6-methylthiopurine 5'-monophosphate ribonucleotide:diphosphate, EC 2.4.2.8
   PRPP + 6-Methylmercaptopurine -> PPi + 6-Methylthioinosine-5'-monophosphate  (cytosol)

9. 6-thioguanosine monophosphate:diphosphate, EC 2.4.2.8
   PRPP + Thioguanine <-> PPi + 6-Thioguanosine monophosphate  (cytosol)

10. 6-thioxanthine 5'-monophosphate:L-glutamine amido-ligase, EC 6.3.5.2
   PPi + AMP + L-Glutamate + H+ + 6-Thioguanosine monophosphate -> H2O + ATP + L-Glutamine + 6-Thioxanthine 5'-monophosphate  (cytosol)

11. SN38 glucuronide glucuronosohydrolase, EC 3.2.1.31
   H2O + SN-38G -> Glucuronate + SN-38  (cytosol)